A KEGG organism pathway
Organism: Marinobacter nauticus ATCC 49840 (Prokaryotes > Bacteria > other Gammaproteobacteria > Marinobacter)
The steps and any description are KEGG's general ones. This genome's genes are matched to them by orthology.

Reaction sequence 1 (genes listed for only part of it)
(1) GTP => 2,5-Diamino-6-(5-phospho-D-ribosylamino)pyrimidin-4(3H)-one. GTP + 4 H2O <=> Formate + 2,5-Diamino-6-(5-phospho-D-ribosylamino)pyrimidin-4(3H)-one + 2 Orthophosphate (R00425, EC 3.5.4.25). Catalysed by GTP cyclohydrolase II: ribA (MARHY0806); 3,4-dihydroxy 2-butanone 4-phosphate synthase / GTP cyclohydrolase II: ribB_A (MARHY0714).
(2) 2,5-Diamino-6-(5-phospho-D-ribosylamino)pyrimidin-4(3H)-one => 5-Amino-6-(5'-phosphoribosylamino)uracil. 2,5-Diamino-6-(5-phospho-D-ribosylamino)pyrimidin-4(3H)-one + H2O <=> 5-Amino-6-(5'-phosphoribosylamino)uracil + Ammonia (R03459, EC 3.5.4.26). Catalysed by diaminohydroxyphosphoribosylaminopyrimidine deaminase / 5-amino-6-(5-phosphoribosylamino)uracil reductase: ribD (MARHY0713), MARHY1621.
(3) 5-Amino-6-(5'-phosphoribosylamino)uracil => 5-Amino-6-(5'-phospho-D-ribitylamino)uracil. 5-Amino-6-(5'-phospho-D-ribitylamino)uracil + NADP+ <=> 5-Amino-6-(5'-phosphoribosylamino)uracil + NADPH + H+ (R03458, EC 1.1.1.193). Catalysed by diaminohydroxyphosphoribosylaminopyrimidine deaminase / 5-amino-6-(5-phosphoribosylamino)uracil reductase: ribD, MARHY1621.
(4) 5-Amino-6-(5'-phospho-D-ribitylamino)uracil => 5-Amino-6-(1-D-ribitylamino)uracil. Reaction R07280. No gene is listed for this step.
(5) New starting compound: D-Ribulose 5-phosphate => L-3,4-Dihydroxybutan-2-one 4-phosphate. D-Ribulose 5-phosphate <=> L-3,4-Dihydroxybutan-2-one 4-phosphate + Formate (R07281, EC 4.1.99.12). Catalysed by 3,4-dihydroxy 2-butanone 4-phosphate synthase / GTP cyclohydrolase II: ribB_A.
(6) 5-Amino-6-(1-D-ribitylamino)uracil + L-3,4-Dihydroxybutan-2-one 4-phosphate => 6,7-Dimethyl-8-(D-ribityl)lumazine. 5-Amino-6-(1-D-ribitylamino)uracil + L-3,4-Dihydroxybutan-2-one 4-phosphate <=> 6,7-Dimethyl-8-(D-ribityl)lumazine + 2 H2O + Orthophosphate (R04457, EC 2.5.1.78). Catalysed by 6,7-dimethyl-8-ribityllumazine synthase: ribE (MARHY0715).
(7) 6,7-Dimethyl-8-(D-ribityl)lumazine => Riboflavin. 2 6,7-Dimethyl-8-(D-ribityl)lumazine <=> Riboflavin + 5-Amino-6-(1-D-ribitylamino)uracil (R00066, EC 2.5.1.9). Catalysed by riboflavin synthase: ribE (MARHY1365).
(8) Riboflavin => FMN. ATP + Riboflavin <=> ADP + FMN (R00549, EC 2.7.1.26). Catalysed by riboflavin kinase / FMN adenylyltransferase: ribF (MARHY0732).
(9) FMN => FAD. ATP + FMN <=> Diphosphate + FAD (R00161, EC 2.7.7.2). Catalysed by riboflavin kinase / FMN adenylyltransferase: ribF.

Further reactions
- Reduced FMN => Dimethylbenzimidazole. Reduced FMN + Oxygen <=> Dimethylbenzimidazole + D-Erythrose 4-phosphate + H2O (R09083, EC 1.13.11.79). Catalysed by 5,6-dimethylbenzimidazole synthase: MARHY0223.
- Dimethylallyl phosphate + Reduced FMN => Prenylated FMNH2. Dimethylallyl phosphate + Reduced FMN <=> Prenylated FMNH2 + Orthophosphate (R11225, EC 2.5.1.129). Catalysed by flavin prenyltransferase: MARHY0847.
- Dimethylallyl diphosphate => Dimethylallyl phosphate. Dimethylallyl diphosphate + H2O <=> Dimethylallyl phosphate + Orthophosphate (R12896, EC 3.6.1.-). Catalysed by ADP-ribose diphosphatase: MARHY0674.

The pathway described above: Riboflavin metabolism - Marinobacter nauticus ATCC 49840
KEGG pathway mhc00740
Class: Metabolism > Metabolism of cofactors and vitamins
